Organism: Lobosporangium transversale. Proteins placed by automatic annotation (unreviewed entries).

Sub-pathway: malonyl-CoA from acetyl-CoA
Step 1 of 1: biotin carboxylase (EC 6.3.4.14); acetyl-CoA carboxylase (EC 6.4.1.2). Genes: BCR41DRAFT_426308 (A0A1Y2G8Y0)
  N(6)-biotinyl-L-lysyl-[protein] + hydrogencarbonate + ATP = N(6)-carboxybiotinyl-L-lysyl-[protein] + ADP + phosphate + H(+) [RHEA:13501]
  hydrogencarbonate + acetyl-CoA + ATP = malonyl-CoA + ADP + phosphate + H(+) [RHEA:11308]

Pathway: malonyl-CoA biosynthesis (lipid metabolism) in Lobosporangium transversale.
